One subsystem of Gut microbiome atlas model msp_1055, a genome-scale metabolic model of unclassified Roseburia (metagenomic species pangenome msp_1055): 6 reactions.
The model file names no subsystems; reactions are grouped by the subsystem or pathway that their identifiers have in BiGG, VMH, KEGG or MetaCyc, so a group may be only a fragment of its pathway.

1. GTP:alpha-D-mannose-1-phosphate guanylyltransferase, EC 2.7.7.13
   GTP + D-Mannose1-phosphate ⇌ PPi + GDP-mannose  (cytosol)

2. GDPmannose 4,6-hydro-lyase, EC 4.2.1.47
   GDP-mannose → H2O + GDP-4-dehydro-D-rhamnose  (cytosol)

3. GDP-L-fucose:NADP+ 4-oxidoreductase (3,5-epimerizing), EC 1.1.1.271
   NADPH + H+ + GDP-4-dehydro-D-rhamnose → NADP + GDP-L-fucose  (cytosol)

4. ATP:D-fructose-1-phosphate 6-phosphotransferase, EC 2.7.1.56
   ATP + D-fructose-1-phosphate → ADP + D-fructose-1,6-bisphosphate  (cytosol)

5. D-Fructose 1-phosphate D-glyceraldehyde-3-phosphate-lyase, EC 4.1.2.13
   D-fructose-1-phosphate → Glycerone-phosphate + D-Glyceraldehyde  (cytosol)

6. Protein-N(pai)-phosphohistidine:sugar N(pai)-phosphotransferase, EC 2.7.1.69
   H+ + D-Mannose + Protein N-pros-phosphohistidine → D-mannose-6-phosphate + Protein histidine  (cytosol)

Subsystem: Fructose and mannose metabolism